Proteoglycans in cancer - Neophocaena asiaeorientalis asiaeorientalis (Yangtze finless porpoise)
KEGG pathway nasi05205
Organism: Neophocaena asiaeorientalis asiaeorientalis (Yangtze finless porpoise) (Eukaryotes > Animals > Mammals > Artiodactyla)
Derived from the reference map by orthology, which does not show that the pathway is active here.
Class: Human Diseases > Cancer: overview

Many proteoglycans (PGs) in the tumor microenvironment have been shown to be key macromolecules that contribute to biology of various types of cancer including proliferation, adhesion, angiogenesis and metastasis, affecting tumor progress. The four main types of proteoglycans include hyaluronan (HA), which does not occur as a PG but in free form, heparan sulfate proteoglycans (HSPGs), chondroitin sulfate proteoglycans (CSPGs), dematan sulfate proteoglycans (DSPG) and keratan sulfate proteoglycans (KSPGs). Among these proteoglycans such as HA, acting with CD44, promotes tumor cell growth and migration, whereas other proteoglycans such as syndecans (-1~-4), glypican (-1, -3) and perlecan may interact with growth factors, cytokines, morphogens and enzymes through HS chains, also leading to tumor growth and invasion. In contrast, some of the small leucine-rich proteolgycans, such as decorin and lumican, can function as tumor repressors, and modulate the signaling pathways by the interaction of their core proteins and multiple receptors.

Interactions and regulation (reference wiring, genes placed by orthology)
* HPSE/HPSE2 changes state to SDC1.
* SDC1 indirectly activates MAPK3/MAPK1 by phosphorylation.
* MAPK3/MAPK1 indirectly induces expression of MMP9, PLAU and PLAUR.
* MMP9 inhibits SDC1.
* ERBB2 activates GRB2.
* ERBB2 binds CD44.
* CD44 activates VAV1/VAV2/112397808 [VAV].
* CD44 binds Hyaluronic acid.
* VAV1/VAV2/112397808 [VAV] activates RAC1.
* GRB2 indirectly activates HRAS group (HRAS, KRAS, NRAS, RRAS, RRAS2, MRAS, 112404921 [RRAS2]).
* HRAS group activates BRAF/RAF1/ARAF.
* BRAF/RAF1/ARAF activates MAP2K1/MAP2K2 by phosphorylation.
* MAP2K1/MAP2K2 activates MAPK3/MAPK1 by phosphorylation.
* SRC activates CTTN/HCLS1 by phosphorylation.
* COL1A1/COL1A2 activates ITGA2/ITGB1.
* VTN activates ITGAV/ITGB3.
* VTN binds Heparan sulfate.
* Heparan sulfate binds ITGA2/ITGB1.
* SDC1 activates ITGAV/ITGB3.
* CD44 binds CDC42 and IQGAP1.
* IQGAP1 activates MAPK3/MAPK1.
* MAPK3/MAPK1 phosphorylates ELK1 and ESR1.
* ESR1 induces expression of CCND1.
* ELK1 induces expression of CCND1.
* CDC42 activates PAK1.
* PAK1 binds FLNA and TIAM1.
* TIAM1 activates RAC1.
* RAC1 acts indirectly on PAK1.
* The complex of CDC42 + IQGAP1 binds ACTG1/ACTB.
* FN1 binds Heparan sulfate.
* FN1 activates ITGAV/ITGB5.
* Binding domain for HGF in heparin/heparan sulfate binds HGF.
* HGF activates MET.
* MET activates GAB1 and GRB2.
* BRAF/RAF1/ARAF indirectly activates MAPK3/MAPK1 by phosphorylation.
* GAB1 activates PIK3CD group (PIK3CD, PIK3CB, PIK3CA, PIK3R3, PIK3R1, PIK3R2).
* PIK3CD group indirectly activates AKT3/AKT1/AKT2 by phosphorylation.
* CD44 activates TIAM1, ARHGEF1 and ARHGEF12.
* ARHGEF12 activates RHOA.
* RHOA activates PLCE1.
* PLCE1 acts indirectly on ITPR1/ITPR2/ITPR3.
* ITPR1/ITPR2/ITPR3 indirectly activates CAMK2A group (CAMK2A, CAMK2G, CAMK2D, CAMK2B).
* CAMK2A group phosphorylates FLNA.
* ARHGEF1 binds RHOA.
* RHOA binds ROCK1/ROCK2.
* ROCK1/ROCK2 acts indirectly on ANK2/ANK3.
* ROCK1/ROCK2 activates GAB1, SLC9A1 and PPP1CB group (PPP1CB, PPP1CA, PPP1CC, PPP1R12A, PPP1R12B, PPP1R12C) by phosphorylation.
* ANK2/ANK3 binds TIAM1.
* FN1 activates ITGA5/ITGB1 and SDC2.
* SDC2 activates EZR, RDX and MSN.
* EZR activates ACTG1/ACTB.
* MSN activates ACTG1/ACTB.
* RDX activates ACTG1/ACTB.
* SDC1 activates WNT1.
* WNT1 activates FZD2 group (FZD2, FZD3, FZD4, FZD5, FZD6, FZD7, FZD1, FZD9, FZD10, 112413704 [FZD5_8]).
* FZD2 group indirectly activates CTNNB1.
* CD44 binds ANK2/ANK3.
* ANK2/ANK3 activates ITPR1/ITPR2/ITPR3.
* CD44 binds NANOG/112406365 [NANOG] and TWIST1/TWIST2.
* NANOG/112406365 [NANOG] binds the complex of DDX5 + DROSHA and STAT3.
* FN1 binds Binding domain for FGF2 in heparin/heparan sulfate.
* FN1 activates SDC4.
* Binding domain for FGF2 in heparin/heparan sulfate binds FGF2.
* FGF2 activates FGFR1.
* FGFR1 activates FRS2 and PLCG1/PLCG2.
* PLCG1/PLCG2 indirectly activates PRKCA/PRKCB/PRKCG.
* FRS2 indirectly activates the complex of GRB2 + PTPN11/112409948 [PTPN11].
* The complex of GRB2 + PTPN11/112409948 [PTPN11] activates SOS2/SOS1.
* SOS2/SOS1 activates HRAS group.
* HRAS group indirectly activates MAPK3/MAPK1 by phosphorylation.
* ITGA5/ITGB1 activates SRC.
* SRC activates PTK2.
* SDC4 activates PRKCA, NUDT16L1, PXN and PTK2.
* The complex of EGFR + CAV1/CAV2/CAV3 acts indirectly on CD63.
* Binding domain for FGF2 in heparin/heparan sulfate binds HBEGF.
* FGFR1 indirectly activates MAPK3/MAPK1 by phosphorylation.
* HBEGF activates EGFR.
* EGFR indirectly activates MAPK3/MAPK1 by phosphorylation.
* GPC1 activates HBEGF and FGF2.
* DCN binds IGF1, EGFR, the complex of TLR2 + TLR4, ERBB2/ERBB3/ERBB4 and MET.
* DCN inhibits TGFB1.
* IGF1 binds IGF1R.
* IGF1R activates PIK3CD group by phosphorylation.
* PIK3CD group indirectly activates PDPK1.
* AKT3/AKT1/AKT2 indirectly activates MTOR.
* MTOR activates RPS6KB2/RPS6KB1 by phosphorylation.
* RPS6KB2/RPS6KB1 activates the complex of EIF4B/112411041 [EIF4B] + RPS6.
* PDPK1 indirectly activates RPS6KB2/RPS6KB1.
* EGFR indirectly activates CASP3 and MAPK3/MAPK1.
* MAPK3/MAPK1 indirectly induces expression of CDKN1A.
* ERBB2/ERBB3/ERBB4 indirectly inhibits CTNNB1, MYC and HIF1A.
* MYC induces expression of TFAP4.
* TFAP4 inhibits CDKN1A.
* CTNNB1 induces expression of VEGFA.
* HIF1A induces expression of VEGFA.
* The complex of TLR2 + TLR4 indirectly induces expression of PDCD4, TNF and IL12B.
* MET binds CBL.
* CBL indirectly inhibits MYC, CTNNB1 and HIF1A.
* CBL indirectly induces expression of TIMP3 and THBS1.
* THBS1 inhibits MMP2 and MMP9.
* MMP2 inhibits VEGFA.
* VEGFA inhibits KDR.
* MMP9 inhibits VEGFA.
* TIMP3 inhibits MMP2 and MMP9.
* Heparan sulfate binds WNT1 group (WNT1, WNT2, WNT2B, WNT3, WNT3A, WNT4, WNT5B, WNT5A, WNT6, WNT7B, WNT7A, WNT8B, WNT8A, WNT9B, WNT9A, WNT10B, WNT10A, WNT11, WNT16).
* WNT1 group activates FZD2 group.
* GPC3 activates IGF2 and WNT1 group.
* IGF2 activates IGF1R.
* IGF1R indirectly activates MAPK3/MAPK1 by phosphorylation.
* SHH/IHH binds Heparan sulfate.
* SHH/IHH activates GPC3.
* SHH/IHH dissociates from PTCH1.
* PTCH1 binds SMO.
* LUM activates FASLG.
* LUM inhibits MDM2 and TGFB2.
* FASLG activates FAS.
* TGFB2 indirectly activates SMAD2 by phosphorylation.
* MDM2 inhibits TP53.
* HSPG2 activates ITGA2/ITGB1 and VEGFA.
* HSPG2 changes state to HSPG2.
* ITGA2/ITGB1 activates PTPN6 and PRKACA/PRKACB.
* PTPN6 inhibits KDR by dephosphorylation.
* PRKACA/PRKACB activates PTK2 by phosphorylation.
* PTK2 activates MAPK12 group (MAPK12, MAPK11, MAPK14, MAPK13).
* MAPK12 group activates HSPB2 by phosphorylation.
* VEGFA activates KDR.
* Heparan sulfate binds VEGFA.

Genes
* WNT2 (112408222): protein Wnt-2 [K00182]
* WNT2B (112413029): protein Wnt-2b isoform X1 [K00182]
* WNT3 (112410477): proto-oncogene Wnt-3 [K00312]
* WNT3A (112413363): protein Wnt-3a [K00312]
* WNT4 (112414265): protein Wnt-4 isoform X1 [K00408]
* WNT5B (112391774): protein Wnt-5b [K00444]
* WNT5A (112400593): protein Wnt-5a isoform X1 [K00444]
* WNT6 (112411853): protein Wnt-6 [K00445]
* WNT7B (112394578): protein Wnt-7b isoform X1 [K00572]
* WNT7A (112411995): protein Wnt-7a [K00572]
* WNT8B (112392982): protein Wnt-8b [K00714]
* WNT8A (112404476): protein Wnt-8a [K00714]
* PIK3CD (112402798): phosphatidylinositol 4,5-bisphosphate 3-kinase catalytic subunit delta isoform isoform X1 [K00922; EC 2.7.1.153]
* PIK3CB (112403325): phosphatidylinositol 4,5-bisphosphate 3-kinase catalytic subunit beta isoform [K00922; EC 2.7.1.153]
* PIK3CA (112406349): LOW QUALITY PROTEIN: phosphatidylinositol 4,5-bisphosphate 3-kinase catalytic subunit alpha isoform [K00922; EC 2.7.1.153]
* WNT9B (112410284): protein Wnt-9b [K01064]
* WNT9A (112413204): protein Wnt-9a [K01064]
* PLCG1 (112398380): 1-phosphatidylinositol 4,5-bisphosphate phosphodiesterase gamma-1 isoform X1 [K01116; EC 3.1.4.11]
* PLAU (112397007): urokinase plasminogen activator [K01348; EC 3.4.21.73]
* WNT10B (112394239): protein Wnt-10b [K01357]
* WNT10A (112411902): protein Wnt-10a [K01357]
* CTSL (112405481): cathepsin L [K01365; EC 3.4.22.15]
* 112410714: cathepsin L [K01365; EC 3.4.22.15]
* WNT11 (112408006): protein Wnt-11 isoform X1 [K01384]
* MMP2 (112401290): matrix metalloproteinase-2 (gelatinase A) [K01398; EC 3.4.24.24]
* MMP9 (112400878): matrix metalloproteinase-9 [K01403; EC 3.4.24.35]
* WNT16 (112408236): protein Wnt-16 [K01558]
* CTNNB1 (112405503): catenin beta-1 [K02105]
* CASP3 (112409662): caspase-3 isoform X1 [K02187; EC 3.4.22.56]
* FZD2 (112410297): frizzled-2 [K02235]
* FZD3 (112414984): frizzled-3 [K02329]
* FZD4 (112412116): frizzled-4 [K02354]
* FZD5 (112395239): frizzled-5 [K02375]
* 112413704: LOW QUALITY PROTEIN: frizzled-8-like [K02375]
* FZD6 (112399709): frizzled-6 [K02376]
* FZD7 (112407859): frizzled-7 [K02432]
* FZD1 (112413270): frizzled-1 [K02432]
* PIK3R3 (112400438): phosphatidylinositol 3-kinase regulatory subunit gamma [K02649]
* PIK3R1 (112404930): phosphatidylinositol 3-kinase regulatory subunit alpha isoform X1 [K02649]
* PIK3R2 (112414874): phosphatidylinositol 3-kinase regulatory subunit beta [K02649]
* PRKCA (112410312): protein kinase C alpha type [K02677; EC 2.7.11.13]
* HRAS (112402519): GTPase HRas isoform X1 [K02833]
* FZD9 (112401141): frizzled-9 [K02842]
* FZD10 (112408809): frizzled-10 [K02842]
* RPS6 (112401091): 40S ribosomal protein S6 [K02991]
* SOS2 (112391586): son of sevenless homolog 2 isoform X1 [K03099]
* SOS1 (112405189): son of sevenless homolog 1 isoform X1 [K03099]
* TNF (112395421): tumor necrosis factor [K03156]
* WNT1 (112394416): proto-oncogene Wnt-1 [K03209]
* EIF4B (112394126): eukaryotic translation initiation factor 4B isoform X1 [K03258]
* 112411041: LOW QUALITY PROTEIN: eukaryotic translation initiation factor 4B-like [K03258]
* DROSHA (112406776): ribonuclease III [K03685; EC 3.1.26.3]
* PLAUR (112415590): urokinase plasminogen activator surface receptor isoform X1 [K03985]
* PRKACA (112414741): cAMP-dependent protein kinase catalytic subunit alpha [K04345; EC 2.7.11.11]
* PRKACB (112415075): cAMP-dependent protein kinase catalytic subunit beta isoform X1 [K04345; EC 2.7.11.11]
* EGFR (112412693): epidermal growth factor receptor isoform X1 [K04361; EC 2.7.10.1]
* FGFR1 (112413123): fibroblast growth factor receptor 1 [K04362; EC 2.7.10.1]
* GRB2 (112410317): growth factor receptor-bound protein 2 [K04364]
* BRAF (112398096): serine/threonine-protein kinase B-raf isoform X1 [K04365; EC 2.7.11.1]
* RAF1 (112407243): RAF proto-oncogene serine/threonine-protein kinase isoform X1 [K04366; EC 2.7.11.1]
* MAP2K1 (112393112): dual specificity mitogen-activated protein kinase kinase 1 [K04368; EC 2.7.12.2]
* MAP2K2 (112400165): dual specificity mitogen-activated protein kinase kinase 2 [K04369; EC 2.7.12.2]
* MAPK3 (112399342): mitogen-activated protein kinase 3 [K04371; EC 2.7.11.24]
* MAPK1 (112412232): mitogen-activated protein kinase 1 [K04371; EC 2.7.11.24]
* ELK1 (112402600): ETS domain-containing protein Elk-1 isoform X1 [K04375]
* MYC (112397143): myc proto-oncogene protein isoform X1 [K04377]
* FASLG (112391613): tumor necrosis factor ligand superfamily member 6 [K04389]
* FAS (112399577): tumor necrosis factor receptor superfamily member 6 isoform X1 [K04390]
* RAC1 (112399896): ras-related C3 botulinum toxin substrate 1 [K04392]
* CDC42 (112414286): cell division control protein 42 homolog [K04393]
* PAK1 (112402658): serine/threonine-protein kinase PAK 1 isoform X1 [K04409; EC 2.7.11.1]
* FLNA (112397759): filamin-A isoform X1 [K04437]
* MAPK12 (112394646): mitogen-activated protein kinase 12 isoform X1 [K04441; EC 2.7.11.24]
* MAPK11 (112394700): mitogen-activated protein kinase 11 [K04441; EC 2.7.11.24]
* MAPK14 (112413792): mitogen-activated protein kinase 14 isoform X1 [K04441; EC 2.7.11.24]
* MAPK13 (112413934): mitogen-activated protein kinase 13 isoform X1 [K04441; EC 2.7.11.24]
* TP53 (112401891): cellular tumor antigen p53 [K04451]
* AKT3 (112405757): RAC-gamma serine/threonine-protein kinase isoform X1 [K04456; EC 2.7.11.1]
* AKT1 (112408453): RAC-alpha serine/threonine-protein kinase [K04456; EC 2.7.11.1]
* AKT2 (112415459): RAC-beta serine/threonine-protein kinase [K04456; EC 2.7.11.1]
* SMAD2 (112407460): mothers against decapentaplegic homolog 2 [K04500]
* CCND1 (112402178): G1/S-specific cyclin-D1 [K04503]
* RHOA (112395211): transforming protein RhoA [K04513]
* ROCK1 (112408295): rho-associated protein kinase 1 isoform X1 [K04514; EC 2.7.11.39]
* CAMK2A (112391103): calcium/calmodulin-dependent protein kinase type II subunit alpha [K04515; EC 2.7.11.17]
* CAMK2G (112396793): calcium/calmodulin-dependent protein kinase type II subunit gamma isoform X1 [K04515; EC 2.7.11.17]
* CAMK2D (112400110): calcium/calmodulin-dependent protein kinase type II subunit delta [K04515; EC 2.7.11.17]
* CAMK2B (112401050): calcium/calmodulin-dependent protein kinase type II subunit beta [K04515; EC 2.7.11.17]
* DCN (112405846): decorin [K04660]
* RPS6KB2 (112402503): ribosomal protein S6 kinase beta-2 [K04688; EC 2.7.11.1]
* RPS6KB1 (112408022): ribosomal protein S6 kinase beta-1 isoform X1 [K04688; EC 2.7.11.1]
* STAT3 (112399936): signal transducer and activator of transcription 3 isoform X1 [K04692]
* CBL (112403958): E3 ubiquitin-protein ligase CBL [K04707; EC 2.3.2.27]
* ITPR1 (112400978): inositol 1,4,5-trisphosphate receptor type 1 isoform X1 [K04958]
* ITPR2 (112391770): inositol 1,4,5-trisphosphate receptor type 2 isoform X1 [K04959]
* ITPR3 (112414026): inositol 1,4,5-trisphosphate receptor type 3 [K04960]
* ERBB2 (112398419): receptor tyrosine-protein kinase erbB-2 [K05083; EC 2.7.10.1]
* ERBB3 (112394287): receptor tyrosine-protein kinase erbB-3 isoform X1 [K05084; EC 2.7.10.1]
* ERBB4 (112411861): receptor tyrosine-protein kinase erbB-4 [K05085; EC 2.7.10.1]
* IGF1R (112390977): insulin-like growth factor 1 receptor isoform X1 [K05087; EC 2.7.10.1]
* KDR (112400779): vascular endothelial growth factor receptor 2 isoform X1 [K05098; EC 2.7.10.1]
* MET (112408223): hepatocyte growth factor receptor isoform X1 [K05099; EC 2.7.10.1]
* IL12B (112415192): interleukin-12 subunit beta [K05425]
* VEGFA (112413893): vascular endothelial growth factor A [K05448]
* IGF1 (112391070): insulin-like growth factor I isoform X1 [K05459]
* HGF (112404733): hepatocyte growth factor isoform X1 [K05460]
* ACTG1 (112410217): actin, cytoplasmic 2 [K05692]
* ACTB (112412020): actin, cytoplasmic 1 [K05692]
* PTPN6 (112391683): tyrosine-protein phosphatase non-receptor type 6 [K05697; EC 3.1.3.48]
* SRC (112398489): proto-oncogene tyrosine-protein kinase Src [K05704; EC 2.7.10.2]
* FN1 (112411833): fibronectin isoform X1 [K05717]
* ITGB1 (112413437): integrin beta-1 isoform X1 [K05719]
* PTK2 (112397030): focal adhesion kinase 1 isoform X1 [K05725; EC 2.7.10.2]
* 112397808: guanine nucleotide exchange factor VAV3-like [K05730]
* VAV1 (112400141): proto-oncogene vav isoform X1 [K05730]
* VAV2 (112411268): guanine nucleotide exchange factor VAV2 [K05730]
* TIAM1 (112408564): T-lymphoma invasion and metastasis-inducing protein 1 isoform X1 [K05731]
* SLC9A1 (112414346): solute carrier family 9 (sodium/hydrogen exchanger), member 1 [K05742]
* PXN (112397371): paxillin isoform X1 [K05760]
* RDX (112405723): radixin isoform X1 [K05762]
* MSN (112404673): moesin isoform X1 [K05763]
* PLCG2 (112393390): 1-phosphatidylinositol 4,5-bisphosphate phosphodiesterase gamma-2 isoform X1 [K05859; EC 3.1.4.11]
* PLCE1 (112396031): phosphatidylinositol phospholipase C, epsilon [K05860; EC 3.1.4.11]
* CTTN (112402429): src substrate cortactin [K06106]
* HCLS1 (112416022): hematopoietic lineage cell-specific protein [K06106]
* PTCH1 (112405448): patched 1 [K06225]
* SMO (112411421): smoothened homolog [K06226]
* COL1A1 (112399950): collagen alpha-1(I) chain [K06236]
* COL1A2 (112414553): collagen alpha-2(I) chain [K06236]
* VTN (112394473): vitronectin [K06251]
* HSPG2 (112414377): basement membrane-specific heparan sulfate proteoglycan core protein [K06255]
* CD44 (112404541): CD44 antigen isoform X1 [K06256]
* SDC1 (112401529): syndecan-1 [K06257]
* PPP1CB (112390556): serine/threonine-protein phosphatase PP1-beta catalytic subunit [K06269; EC 3.1.3.16]
* PPP1CA (112402102): serine/threonine-protein phosphatase PP1-alpha catalytic subunit [K06269; EC 3.1.3.16]
* PPP1CC (112408799): serine/threonine-protein phosphatase PP1-gamma catalytic subunit isoform X1 [K06269; EC 3.1.3.16]
* PPP1R12A (112394349): protein phosphatase 1 regulatory subunit 12A isoform X1 [K06270]
* PDPK1 (112409350): 3-phosphoinositide-dependent protein kinase 1 isoform X1 [K06276; EC 2.7.11.1]
* CAV1 (112408233): caveolin-1 isoform X1 [K06278]
* ITGA2 (112396551): integrin alpha-2 [K06481]
* ITGA5 (112393994): integrin alpha-5 [K06484]
* ITGAV (112403267): integrin alpha-V [K06487]
* ITGB3 (112410352): integrin beta-3 isoform X1 [K06493]
* CD63 (112394160): CD63 antigen [K06497]
* ITGB5 (112407275): integrin beta-5 [K06588]
* CDKN1A (112414074): cyclin-dependent kinase inhibitor 1 [K06625]
* MDM2 (112394100): E3 ubiquitin-protein ligase Mdm2 isoform X1 [K06643; EC 2.3.2.27]
* MTOR (112402675): serine/threonine-protein kinase mTOR isoform X1 [K07203; EC 2.7.11.1]
* PTPN11 (112397307): tyrosine-protein phosphatase non-receptor type 11 isoform X1 [K07293; EC 3.1.3.48]
* 112409948: tyrosine-protein phosphatase non-receptor type 11-like isoform X1 [K07293; EC 3.1.3.48]
* ARHGEF12 (112411052): Rho guanine nucleotide exchange factor 12 [K07532]
* KRAS (112391643): GTPase KRas isoform X1 [K07827]
* NRAS (112413065): GTPase NRas [K07828]
* RRAS (112415390): ras-related protein R-Ras [K07829]
* 112404921: LOW QUALITY PROTEIN: ras-related protein R-Ras2-like [K07830]
* RRAS2 (112407609): ras-related protein R-Ras2 [K07830]
* MRAS (112403338): ras-related protein M-Ras [K07831]
* HPSE (112406874): heparanase [K07964; EC 3.2.1.166]
* HPSE2 (112393010): heparanase 2 [K07965; EC 3.2.1.-]
* EZR (112401657): ezrin [K08007]
* GPC1 (112412150): glypican 1 [K08107]
* GPC3 (112400696): glypican 3 [K08109]
* LUM (112405813): lumican [K08122]
* HIF1A (112401826): hypoxia-inducible factor 1-alpha [K08268]
* HBEGF (112404421): proheparin-binding EGF-like growth factor [K08523]
* ESR1 (112401557): estrogen receptor [K08550]
* ARAF (112402589): serine/threonine-protein kinase A-Raf isoform X1 [K08845; EC 2.7.11.1]
* TWIST1 (112395345): LOW QUALITY PROTEIN: twist-related protein 1 [K09069]
* TWIST2 (112410415): twist-related protein 2 [K09069]
* TFAP4 (112409337): transcription factor AP-4 [K09108]
* ANK2 (112400107): ankyrin-2 [K09255]
* ANK3 (112413281): ankyrin-3 [K09259]
* HOXD10 (112391530): homeobox protein Hox-D10 [K09295]
* HSPB2 (112405755): heat shock protein beta-2 [K09543]
* GAB1 (112393782): GRB2-associated-binding protein 1 isoform X1 [K09593]
* TLR2 (112407985): toll-like receptor 2 [K10159]
* TLR4 (112411200): toll-like receptor 4 isoform X1 [K10160]
* NANOG (112391706): homeobox protein NANOG-like [K10164]
* 112406365: LOW QUALITY PROTEIN: homeobox protein NANOG-like [K10164]
* SHH (112395781): sonic hedgehog [K11988]
* IHH (112411866): indian hedgehog [K11989]
* PPP1R12B (112402620): protein phosphatase 1 regulatory subunit 12B isoform X1 [K12329]
* ARHGEF1 (112415367): Rho guanine nucleotide exchange factor 1 [K12330]
* FRS2 (112394102): fibroblast growth factor receptor substrate 2 [K12461]
* DDX5 (112410271): ATP-dependent RNA helicase DDX5/DBP2 [K12823; EC 5.6.2.7]
* CAV2 (112408234): caveolin-2 [K12958]
* CAV3 (112396781): caveolin-3 [K12959]
* TGFB1 (112415266): transforming growth factor beta-1 isoform X1 [K13375]
* TGFB2 (112395811): transforming growth factor beta-2 isoform X1 [K13376]
* IGF2 (112402368): insulin-like growth factor II isoform X1 [K13769]
* SDC2 (112407354): syndecan-2 [K16336]
* SDC4 (112400889): syndecan 4 [K16338]
* IQGAP1 (112414157): ras GTPase-activating-like protein IQGAP1 [K16848]
* THBS1 (112391175): thrombospondin-1 [K16857]
* PDCD4 (112406957): programmed cell death protein 4 [K16865]
* TIMP3 (112391045): metalloproteinase inhibitor 3 [K16866]
* NUDT16L1 (112409359): NUDT16-like protein 1 [K16867]
* ROCK2 (112394771): rho-associated protein kinase 2 isoform X1 [K17388; EC 2.7.11.39]
* PPP1R12C (112406444): protein phosphatase 1 regulatory subunit 12C isoform X1 [K17457]
* FGF2 (112399728): LOW QUALITY PROTEIN: fibroblast growth factor 2 [K18497]
* PRKCB (112399411): protein kinase C beta type isoform X1 [K19662; EC 2.7.11.13]
* PRKCG (112397907): protein kinase C gamma type [K19663; EC 2.7.11.13]
